Organism: Chromohalobacter marismortui. Proteins placed by automatic annotation (unreviewed entries).

Sub-pathway: dUMP from dCTP (dUTP route)
Step 1 of 2: dCTP deaminase (EC 3.5.4.13). Genes: dcd (C8E00_103299, A0A4R7NQY7)
  dCTP + H2O + H(+) = dUTP + NH4(+) [RHEA:22680]
Step 2 of 2: dUTP diphosphatase (EC 3.6.1.23). Genes: dut (C8E00_10789, A0A4R7NIX2)
  dUTP + H2O = dUMP + diphosphate + H(+) [RHEA:10248]

Pathway: dUMP biosynthesis (pyrimidine metabolism) in Chromohalobacter marismortui.
